Phenylalanine metabolism - Sinorhizobium numidicum
KEGG pathway enu00360
Organism: Sinorhizobium numidicum (Prokaryotes > Bacteria > Alphaproteobacteria > Sinorhizobium)
Projected from a reference pathway through KEGG orthologs, so not all of it need apply to this organism.
Class: Metabolism > Amino acid metabolism

## Reactions
- trans-Cinnamate => cis-3-(3-Carboxyethenyl)-3,5-cyclohexadiene-1,2-diol. trans-Cinnamate + Oxygen + NADH + H+ <=> cis-3-(3-Carboxyethenyl)-3,5-cyclohexadiene-1,2-diol + NAD+ (R06783, EC 1.14.12.19). Catalysed by 3-phenylpropionate/trans-cinnamate dioxygenase ferredoxin reductase component: PYH37_003003, PYH37_000413; 3-phenylpropionate/trans-cinnamate dioxygenase ferredoxin component: PYH37_000412, PYH37_000634.
- 5-Carboxy-2-pentenoyl-CoA => (3S)-3-Hydroxyadipyl-CoA. 5-Carboxy-2-pentenoyl-CoA + H2O <=> (3S)-3-Hydroxyadipyl-CoA (R06942, EC 4.2.1.17). Catalysed by enoyl-CoA hydratase: PYH37_002569.
- (3S)-3-Hydroxyadipyl-CoA => 3-Oxoadipyl-CoA. (3S)-3-Hydroxyadipyl-CoA + NAD+ <=> 3-Oxoadipyl-CoA + NADH + H+ (R06941, EC 1.1.1.157). Catalysed by 3-hydroxybutyryl-CoA dehydrogenase: PYH37_005144.
- Phenylpropanoate => cis-3-(Carboxy-ethyl)-3,5-cyclo-hexadiene-1,2-diol. Phenylpropanoate + Oxygen + NADH + H+ <=> cis-3-(Carboxy-ethyl)-3,5-cyclo-hexadiene-1,2-diol + NAD+ (R06782, EC 1.14.12.19). Catalysed by 3-phenylpropionate/trans-cinnamate dioxygenase ferredoxin reductase component: PYH37_003003, PYH37_000413; 3-phenylpropionate/trans-cinnamate dioxygenase ferredoxin component: PYH37_000412, PYH37_000634.
- Phenylpyruvate <=> L-Phenylalanine. L-Phenylalanine + 2-Oxoglutarate <=> Phenylpyruvate + L-Glutamate (R00694, EC 2.6.1.1, 2.6.1.57, 2.6.1.9). Catalysed by aspartate aminotransferase: PYH37_004794, PYH37_005763, PYH37_006201, PYH37_006289; histidinol-phosphate aminotransferase: PYH37_003286, hisC (PYH37_005164), hisC (PYH37_005746), hisC (PYH37_006022); aromatic-amino-acid transaminase: tatA (PYH37_002498).
- D-Phenylalanine => Phenylpyruvate. D-Phenylalanine + H2O + Quinone <=> Phenylpyruvate + Ammonia + Hydroquinone (R01374, EC 1.4.5.1). Catalysed by D-amino-acid dehydrogenase: PYH37_005461, PYH37_000204.
- Phenylpyruvate => 2-Hydroxyphenylacetate. Phenylpyruvate + Oxygen <=> 2-Hydroxyphenylacetate + CO2 (R01372, EC 1.13.11.27). Catalysed by 4-hydroxyphenylpyruvate dioxygenase: hppD (PYH37_005498).
- D-Phenylalanine <=> Phenylpyruvate. D-Phenylalanine + 2-Oxoglutarate <=> Phenylpyruvate + D-Glutamate (R01582, EC 2.6.1.21). Catalysed by D-alanine transaminase: PYH37_003712.
- 2-Phenylacetamide => Phenylacetic acid. 2-Phenylacetamide + H2O <=> Phenylacetic acid + Ammonia (R02540, EC 3.5.1.4). Catalysed by amidase: PYH37_000362, PYH37_006118.
- L-Phenylalanine => N-Acetyl-L-phenylalanine. Acetyl-CoA + L-Phenylalanine <=> CoA + N-Acetyl-L-phenylalanine (R00693, EC 2.3.1.53). Catalysed by L-phenylalanine/L-methionine N-acetyltransferase: PYH37_002565.
- L-Phenylalanine => 2-Phenylacetamide. L-Phenylalanine + Oxygen <=> 2-Phenylacetamide + CO2 (R00698, EC 1.11.1.21). Catalysed by catalase-peroxidase: katG (PYH37_001547).
- L-Phenylalanine => L-Tyrosine. Tetrahydrobiopterin + L-Phenylalanine + Oxygen <=> Dihydrobiopterin + L-Tyrosine + H2O (R01795, EC 1.14.16.1). Catalysed by phenylalanine-4-hydroxylase: PYH37_003479.
